Protein lipoylation via exogenous pathway in Aspergillus eucalypticola CBS 122712

Class: Protein modification. Proteins placed by automatic annotation (unreviewed entries).

Other members. Genes: BO83DRAFT_372559 (A0A317UPT7)
